One subsystem of KBase model GCF_000145295.1, a genome-scale metabolic model of Methanothermobacter marburgensis str. Marburg: 9 reactions and 4 genes.
The model file names no subsystems; reactions are grouped by the subsystem or pathway that their identifiers have in BiGG, VMH, KEGG or MetaCyc, so a group may be only a fragment of its pathway.

1. D-ribulose 5-phosphate formate-lyase (L-3,4-dihydroxybutan-2-one 4-phosphate-forming), EC 4.1.99.12
   D-Ribulose5-phosphate → Formate + H+ + 3-4-dihydroxy-2-butanone4-phosphate  (cytosol)
   Genes: ribB

2. 5-amino-6-(D-ribitylamino)uracil butanedionetransferase, EC 2.5.1.78
   4--1-D-Ribitylamino-5-aminouracil + 3-4-dihydroxy-2-butanone4-phosphate ⇌ 2 H2O + Phosphate + H+ + 6-7-Dimethyl-8--1-D-ribityllumazine  (cytosol)
   Genes: ribH

3. 6,7-Dimethyl-8-(1-D-ribityl)lumazine:6,7-dimethyl-8-(1-D-ribityl)lumazine 2,3-butanediyltransferase, EC 2.5.1.9
   H+ + 2 6-7-Dimethyl-8--1-D-ribityllumazine → Riboflavin + 4--1-D-Ribitylamino-5-aminouracil  (cytosol)
   Genes: ribC

4. ATP:riboflavin 5'-phosphotransferase, EC 2.7.1.26
   ATP + Riboflavin → ADP + FMN + H+  (cytosol)

5. FAD nucleotidohydrolase, EC 3.6.1.18, 3.6.1.9
   AMP + FMN + 2 H+ → H2O + FAD  (cytosol)

6. 5-amino-6-(5-phosphoribitylamino)uracil:NADP+ 1'-oxidoreductase, EC 1.1.1.193
   NADP + 5-Amino-6--5-phosphoribitylaminouracil ⇌ NADPH + H+ + 5-Amino-6--5-phosphoribosylaminouracil  (cytosol)
   Genes: MTBMA_RS03365

7. GTP 7,8-8,9-dihydrolase (diphosphate-forming), EC 3.5.4.25
   3 H2O + GTP → PPi + Formate + 3 H+ + 2,5-Diamino-6-(5'-phosphoribosylamino)-4-pyrimidineone  (cytosol)

8. 2,5-Diamino-6-hydroxy-4-(5-phosphoribosylamino)-pyrimidine 2-aminohydrolase, EC 3.5.4.26
   H2O + H+ + 2,5-Diamino-6-(5'-phosphoribosylamino)-4-pyrimidineone → NH3 + 5-Amino-6--5-phosphoribosylaminouracil  (cytosol)
   Genes: MTBMA_RS03365

9. pyrimidine phosphatase, EC 3.1.3.-, 3.1.3.104
   H2O + 5-Amino-6--5-phosphoribitylaminouracil → Phosphate + 4--1-D-Ribitylamino-5-aminouracil  (cytosol)

Genes: ribB, ribH, ribC, MTBMA_RS03365

Subsystem: Riboflavin metabolism